Organism: Rattus norvegicus (translated from human by orthology)
Evidence: text mining, prediction, high-throughput screens or automatic expansion of pathway diagrams; not curated as such by hand

Text-mined or predicted regulation:
1. Transcription factors without a cited paper, each regulates transcription of [this gene product]: A0A8I5ZMQ8, Esr1, Ets1, Fos, Hnf4a, Spi1 [PAZAR, DoRothEA confidence D]; A0A8I5ZPH2, Irf3, Nr2c2 [ReMap, DoRothEA confidence D]; A6JIQ4 [ENCODE-proximal]; Egr1 [HOCOMOCO, PAZAR, DoRothEA confidence C]; Myc [RegNetwork, TRED, DoRothEA confidence D]

Target: Rad54l
Identifier: A0A8I6AKM5